Exopolysaccharide biosynthesis - Paraburkholderia ginsengisoli
KEGG pathway pgis00543
Organism: Paraburkholderia ginsengisoli (Prokaryotes > Bacteria > Betaproteobacteria > Paraburkholderia)
Genes are placed on KEGG's reference pathway by orthology. The organism may not use every step.
Class: Metabolism > Glycan biosynthesis and metabolism

Extracellular polysaccharides or exopolysaccharides (EPS) are diverse macromolecules synthesized by microorganisms and secreted into the surrounding environment. Major parts of biofilms for bacterial communities are formed by exopolysaccharides, such as colonic acid, alginate, Psl polysaccharide, poly-N-acetyl-glucosamine and vibrio polysaccharide. Other examples of EPSs include amylovoran and stewartan in plant-pathogenic bacteria, as well as industrially used xanthan.

## Genes
I6I06_22005: MBOAT family protein [K19294]
cysE (I6I06_01950): serine O-acetyltransferase [K00640; EC 2.3.1.30]
I6I06_26275: serine acetyltransferase [K00640; EC 2.3.1.30]
I6I06_24410: acyltransferase [K16568]
